Pathway: RNA polymerase - Rhizoctonia solani
KEGG pathway rsx03020
Organism: Rhizoctonia solani (Eukaryotes > Fungi > Basidiomycetes > Agaricomycetes)
Genes are placed on KEGG's reference pathway by orthology. The organism may not use every step.
Only part of this genome's gene assignments is listed here.
Class: Genetic Information Processing > Transcription

## Genes
RhiXN_09676: DNA-directed RNA polymerase III subunit C5 [K02999; EC 2.7.7.6]
RhiXN_03964: DNA-directed RNA polymerase III subunit C6 [K03002; EC 2.7.7.6]
RhiXN_01130: DNA-directed RNA polymerase III subunit C5 [K03006; EC 2.7.7.6]
RhiXN_00319: DNA-directed RNA polymerase II subunit RPB11 [K03008]
RhiXN_11540: DNA-directed RNA polymerase III subunit C6 [K03010; EC 2.7.7.6]
RhiXN_03733: DNA-directed RNA polymerase III subunit C1 [K03018; EC 2.7.7.6]
RhiXN_12117: DNA-directed RNA polymerase III subunit C6 [K03021; EC 2.7.7.6]
